EMBL GEMs Azoarcus olearius DQS4: Pentose phosphate pathway
Organism: Azoarcus olearius DQS4
8 reactions and 7 genes.
The model file names no subsystems; reactions are grouped by the subsystem or pathway that their identifiers have in BiGG, VMH, KEGG or MetaCyc, so a group may be only a fragment of its pathway.

reaction | equation | compartment | EC | gene rule | PMID
G6PI: Glucose 6 phosphate isomerase | D-Glucose 6-phosphate <=> Beta D glucose 6 phosphate | cytosol | 5.3.1.9 | WP_084018312.1 | -
RPI: Ribose-5-phosphate isomerase | Alpha-D-Ribose 5-phosphate <=> D-Ribulose 5-phosphate | cytosol | 5.3.1.6 | WP_011766552.1 | -
RPE: Ribulose 5-phosphate 3-epimerase | D-Ribulose 5-phosphate <=> D-Xylulose 5-phosphate | cytosol | 5.1.3.1 | WP_065341238.1 | -
TKT1: Transketolase | Alpha-D-Ribose 5-phosphate + D-Xylulose 5-phosphate <=> Glyceraldehyde 3-phosphate + Sedoheptulose 7-phosphate | cytosol | 2.2.1.1 | WP_065341747.1 | -
TALA: Transaldolase | Glyceraldehyde 3-phosphate + Sedoheptulose 7-phosphate <=> D-Erythrose 4-phosphate + D-Fructose 6-phosphate | cytosol | 2.2.1.2 | WP_065340115.1 | -
FBA3: Sedoheptulose 1,7-bisphosphate D-glyceraldehyde-3-phosphate-lyase | Sedoheptulose 1,7-bisphosphate <=> Dihydroxyacetone phosphate + D-Erythrose 4-phosphate | cytosol | 4.1.2.13 | WP_011766569.1 | -
TKT2: Transketolase | D-Erythrose 4-phosphate + D-Xylulose 5-phosphate <=> D-Fructose 6-phosphate + Glyceraldehyde 3-phosphate | cytosol | 2.2.1.1 | WP_065341747.1 | -
PFK_3: Phosphofructokinase (s7p) | ATP + Sedoheptulose 7-phosphate => ADP + H+ + Sedoheptulose 1,7-bisphosphate | cytosol | 2.7.1.11 | WP_065340120.1 | -